A KEGG organism pathway
Organism: Chitinophaga sp. MD30 (Prokaryotes > Bacteria > Bacteroidota > Chitinophaga)
Derived from the reference map by orthology, which does not show that the pathway is active here.

[Reaction sequence 1]
1) L-Aspartate => 4-Phospho-L-aspartate. ATP + L-Aspartate <=> ADP + 4-Phospho-L-aspartate (R00480, EC 2.7.2.4). Catalysed by aspartate kinase: CK934_13340, CK934_22845, CK934_28435; bifunctional aspartokinase / homoserine dehydrogenase 1: CK934_22965.
2) 4-Phospho-L-aspartate => L-Aspartate 4-semialdehyde. L-Aspartate 4-semialdehyde + Orthophosphate + NADP+ <=> 4-Phospho-L-aspartate + NADPH + H+ (R02291, EC 1.2.1.11). Catalysed by aspartate-semialdehyde dehydrogenase: CK934_03710.
3) L-Aspartate 4-semialdehyde => (2S,4S)-4-Hydroxy-2,3,4,5-tetrahydrodipicolinate. L-Aspartate 4-semialdehyde + Pyruvate <=> (2S,4S)-4-Hydroxy-2,3,4,5-tetrahydrodipicolinate + H2O (R10147, EC 4.3.3.7). Catalysed by 4-hydroxy-tetrahydrodipicolinate synthase: CK934_23965, CK934_27750.
4) (2S,4S)-4-Hydroxy-2,3,4,5-tetrahydrodipicolinate => 2,3,4,5-Tetrahydrodipicolinate. 2,3,4,5-Tetrahydrodipicolinate + NAD+ + H2O <=> (2S,4S)-4-Hydroxy-2,3,4,5-tetrahydrodipicolinate + NADH + H+ (R04198, EC 1.17.1.8). Catalysed by 4-hydroxy-tetrahydrodipicolinate reductase: dapB (CK934_12165). Alternatively: 2,3,4,5-Tetrahydrodipicolinate + NADP+ + H2O <=> (2S,4S)-4-Hydroxy-2,3,4,5-tetrahydrodipicolinate + NADPH + H+ (R04199, EC 1.17.1.8). Catalysed by 4-hydroxy-tetrahydrodipicolinate reductase: dapB.
5) 2,3,4,5-Tetrahydrodipicolinate <=> LL-2,6-Diaminoheptanedioate. LL-2,6-Diaminoheptanedioate + 2-Oxoglutarate <=> 2,3,4,5-Tetrahydrodipicolinate + L-Glutamate + H2O (R07613, EC 2.6.1.83). Catalysed by LL-diaminopimelate aminotransferase: CK934_11505.
6) LL-2,6-Diaminoheptanedioate <=> meso-2,6-Diaminoheptanedioate (R02735, EC 5.1.1.7). Catalysed by diaminopimelate epimerase: CK934_16545.
7) meso-2,6-Diaminoheptanedioate => L-Lysine. meso-2,6-Diaminoheptanedioate <=> L-Lysine + CO2 (R00451, EC 4.1.1.20). Catalysed by diaminopimelate decarboxylase: lysA (CK934_08210).

[Further reactions]
- N-Succinyl-2-L-amino-6-oxoheptanedioate <=> N-Succinyl-LL-2,6-diaminoheptanedioate. N-Succinyl-LL-2,6-diaminoheptanedioate + 2-Oxoglutarate <=> N-Succinyl-2-L-amino-6-oxoheptanedioate + L-Glutamate (R04475, EC 2.6.1.17). Catalysed by acetylornithine/N-succinyldiaminopimelate aminotransferase: CK934_27060.
- meso-2,6-Diaminoheptanedioate => UDP-N-acetylmuramoyl-L-alanyl-gamma-D-glutamyl-meso-2,6-diaminopimelate. ATP + UDP-N-acetylmuramoyl-L-alanyl-D-glutamate + meso-2,6-Diaminoheptanedioate <=> ADP + Orthophosphate + UDP-N-acetylmuramoyl-L-alanyl-gamma-D-glutamyl-meso-2,6-diaminopimelate (R02788, EC 6.3.2.13). Catalysed by UDP-N-acetylmuramoyl-L-alanyl-D-glutamate--2,6-diaminopimelate ligase: CK934_29060.
- UDP-N-acetylmuramoyl-L-alanyl-gamma-D-glutamyl-meso-2,6-diaminopimelate => UDP-N-acetylmuramoyl-L-alanyl-D-glutamyl-6-carboxy-L-lysyl-D-alanyl-D-alanine. ATP + UDP-N-acetylmuramoyl-L-alanyl-gamma-D-glutamyl-meso-2,6-diaminopimelate + D-Alanyl-D-alanine <=> ADP + Orthophosphate + UDP-N-acetylmuramoyl-L-alanyl-D-glutamyl-6-carboxy-L-lysyl-D-alanyl-D-alanine (R04617, EC 6.3.2.10). Catalysed by Alr-MurF fusion protein: CK934_02450; UDP-N-acetylmuramoyl-tripeptide--D-alanyl-D-alanine ligase: CK934_02505.
- L-Homoserine <=> L-Aspartate 4-semialdehyde. L-Homoserine + NAD+ <=> L-Aspartate 4-semialdehyde + NADH + H+ (R01773, EC 1.1.1.3). Catalysed by homoserine dehydrogenase: CK934_11710; bifunctional aspartokinase / homoserine dehydrogenase 1: CK934_22965.
- L-Homoserine <=> L-Aspartate 4-semialdehyde. L-Homoserine + NADP+ <=> L-Aspartate 4-semialdehyde + NADPH + H+ (R01775, EC 1.1.1.3). Catalysed by homoserine dehydrogenase: CK934_11710; bifunctional aspartokinase / homoserine dehydrogenase 1: CK934_22965.

[Compounds on the reference map, across all species]
Acetyl-CoA; 2-Oxoglutarate; L-Lysine; L-Aspartate; L-Homoserine; 2-Oxoadipate; L-Aspartate 4-semialdehyde; N6-(L-1,3-Dicarboxypropyl)-L-lysine; LL-2,6-Diaminoheptanedioate; meso-2,6-Diaminoheptanedioate; L-2-Aminoadipate; (R)-2-Hydroxybutane-1,2,4-tricarboxylate; 4-Phospho-L-aspartate; L-2-Amino-6-oxoheptanedioate; 2,3,4,5-Tetrahydrodipicolinate; (Z)-But-1-ene-1,2,4-tricarboxylate; L-2-Aminoadipate 6-semialdehyde; N6-Acetyl-LL-2,6-diaminoheptanedioate; N-Succinyl-LL-2,6-diaminoheptanedioate; N-Succinyl-2-L-amino-6-oxoheptanedioate; UDP-N-acetylmuramoyl-L-alanyl-gamma-D-glutamyl-meso-2,6-diaminopimelate; UDP-N-acetylmuramoyl-L-alanyl-D-glutamyl-6-carboxy-L-lysyl-D-alanyl-D-alanine; alpha-Aminoadipoyl-S-acyl enzyme; N-Acetyl-L-2-amino-6-oxopimelate; L-2-Aminoadipate adenylate; Homoisocitrate; L-Pyrrolysine; LysW-gamma-L-alpha-aminoadipate; LysW-gamma-L-alpha-aminoadipyl 6-phosphate; LysW-gamma-L-alpha-aminoadipate 6-semialdehyde; LysW-gamma-L-lysine; (2S,4S)-4-Hydroxy-2,3,4,5-tetrahydrodipicolinate; (2R,3R)-3-Methylornithine; (2R,3R)-3-Methylornithinyl-N6-lysine; (2R,3R)-3-Methylglutamyl-5-semialdehyde-N6-lysine

Name of this pathway: Lysine biosynthesis - Chitinophaga sp. MD30
KEGG pathway chim00300
Class: Metabolism > Amino acid metabolism

[Modules complete in this genome]
- Lysine biosynthesis, DAP aminotransferase pathway, aspartate => lysine (M00527)

[Related pathways]
- Glycolysis / Gluconeogenesis; Citrate cycle (TCA cycle); Alanine, aspartate and glutamate metabolism; Glycine, serine and threonine metabolism; Lysine degradation; Peptidoglycan biosynthesis; Pyruvate metabolism
